Organism: Brumimicrobium oceani. Proteins placed by automatic annotation (unreviewed entries).

Other members. Genes: DIT68_05250 (A0A2U2XFX1)

Pathway: UDP-alpha-D-xylose biosynthesis (nucleotide-sugar biosynthesis) in Brumimicrobium oceani.
